Organism: Bacteroides sp. D20
Category: Metabolite Pathway / Metabolic
Propagated by homology from SMP0000926

Description
The biosynthesis of phosphoribosyl pyrophosphate begins as a product of the pentose phosphate and D-ribose 5-phosphate interaction. When catalyzed with a phosphopentomutase, the product is a ribose 1-phosphate. Ribose 1-phosphate can interact spontaneously with ATP resulting in a release of hydrogen ion, ADP and a ribose 1,5-biphosphate. Ribose 1,5-biphosphate is then phosphorylated through a ribose 1,5-bisphosphokinase resulting in the release of ADP and phosphoribosyl pyrophosphate. Phosphoribosyl pyrophosphate will then participate in the purine nucleotides de novo biosynthesis pathway. Alternatively pentose phosphate and D-ribose 5-phosphate's interaction can be phosphorylated through an ATP driven ribose-phosphate diphosphokinase resulting in a release of a hydrogen ion, an AMP and a phosphoribosyl pyrophosphate which will again participate in the purine nucleotides de novo biosynthesis pathway.

Compounds and other labels in the diagram
D-Ribose 5-phosphate; Magnesium; Phosphate; Phosphoribosyl pyrophosphate; Ribose 1,5-bisphosphate; Ribose 1-phosphate

Pathway: PRPP Biosynthesis (SMP0437356, PW452827)